Pathway: Other glycan degradation - Asparagus officinalis (garden asparagus)
KEGG pathway aof00511
Organism: Asparagus officinalis (garden asparagus) (Eukaryotes > Plants > Monocots > Asparagus family)
Projected from a reference pathway through KEGG orthologs, so not all of it need apply to this organism.
Only part of this genome's gene assignments is listed here.
Class: Metabolism > Glycan biosynthesis and metabolism

[Genes]
* 109840411: uncharacterized protein LOC109840411 isoform X1 [K01190; EC 3.2.1.23]
* 109830656: probable alpha-mannosidase At5g13980 isoform X1 [K01191; EC 3.2.1.24]
* 109837715: LOW QUALITY PROTEIN: alpha-mannosidase [K01191; EC 3.2.1.24]
* 109821939: LOW QUALITY PROTEIN: alpha-L-fucosidase 1-like [K01206; EC 3.2.1.51]
* 109825913: LOW QUALITY PROTEIN: putative alpha-L-fucosidase 1 [K01206; EC 3.2.1.51]
* 109842703: LOW QUALITY PROTEIN: cytosolic endo-beta-N-acetylglucosaminidase 1-like [K01227; EC 3.2.1.96]
* 109839484: probable isoaspartyl peptidase\/L-asparaginase 3 isoform X1 [K01444; EC 3.5.1.26]
* 109820812: beta-galactosidase 8 [K12309; EC 3.2.1.23]
* 109833750: beta-hexosaminidase 2-like isoform X1 [K12373; EC 3.2.1.52]
* 109834941: beta-hexosaminidase 2-like [K12373; EC 3.2.1.52]
* 109839408: beta-hexosaminidase 3 [K12373; EC 3.2.1.52]
* 109847574: beta-hexosaminidase 1 [K12373; EC 3.2.1.52]
* 109819647: alpha-L-fucosidase 2 isoform X1 [K15923; EC 3.2.1.51]
* 109823865: non-lysosomal glucosylceramidase-like [K17108; EC 3.2.1.45]
* 109825742: non-lysosomal glucosylceramidase-like [K17108; EC 3.2.1.45]
* 109830179: non-lysosomal glucosylceramidase-like [K17108; EC 3.2.1.45]
* 109836384: non-lysosomal glucosylceramidase [K17108; EC 3.2.1.45]
